Acetyl-CoA biosynthesis in Mesorhizobium delmotii

Class: Metabolic intermediate biosynthesis. Proteins placed by automatic annotation (unreviewed entries).

Sub-pathway: acetyl-CoA from acetate
Step 1 of 2: acetate kinase (EC 2.7.2.1). Genes: ackA (BQ8482_180028, A0A2P9AI47)
  acetate + ATP = acetyl phosphate + ADP [RHEA:11352]
